# Quorum sensing - Aeromonas dhakensis
KEGG pathway adh02024
Organism: Aeromonas dhakensis (Prokaryotes > Bacteria > other Gammaproteobacteria > Aeromonas)
Derived from the reference map by orthology, which does not show that the pathway is active here.
Class: Cellular Processes > Cellular community - prokaryotes

Interactions and regulation (reference wiring, genes placed by orthology):
  Key: -> activation, -| inhibition, => induced expression, =| repressed expression, --- binding, -+- dissociation, ..> indirect effect, -/- lost interaction, ... state change.
  CK627_09610 [qseC] -> CK627_09615 [qseB]; CK627_03845 [kdpE]; CK627_02540 [glrR] (phosphorylation)
  CK627_02550 [glrK] -> CK627_02540 [glrR] (phosphorylation)
  CK627_07315 [luxS] is linked to R-THMF (relation type not given)
  CK627_21320 [crp] => CK627_00360 [zur]

Genes:
  CK627_07315: S-ribosylhomocysteine lyase [K07173; EC 4.4.1.21]
  hfq (CK627_01220): RNA chaperone Hfq [K03666]
  CK627_21595: RNA chaperone Hfq [K03666]
  CK627_22180: TetR/AcrR family transcriptional regulator [K10913]
  CK627_11205: anthranilate synthase component I [K01657; EC 4.1.3.27]
  CK627_11200: type 1 glutamine amidotransferase [K01658; EC 4.1.3.27]
  CK627_19625: peptidase M23 [K08642; EC 3.4.24.-]
  CK627_10825: 3-deoxy-7-phosphoheptulonate synthase [K01626; EC 2.5.1.54]
  CK627_12150: 3-deoxy-7-phosphoheptulonate synthase [K01626; EC 2.5.1.54]
  CK627_13725: 3-deoxy-7-phosphoheptulonate synthase [K01626; EC 2.5.1.54]
  CK627_17745: 3-deoxy-7-phosphoheptulonate synthase [K01626; EC 2.5.1.54]
  CK627_09610: two-component sensor histidine kinase [K07645; EC 2.7.13.3]
  CK627_09615: DNA-binding response regulator [K07666]
  CK627_02550: histidine kinase [K07711; EC 2.7.13.3]
  CK627_02540: two-component system response regulator GlrR [K07715]
  CK627_03845: DNA-binding response regulator [K07667]
  CK627_21915: decarboxylase [K01580; EC 4.1.1.15]
  CK627_01305: spermidine/putrescine ABC transporter substrate-binding protein [K02055]
  CK627_02170: ABC transporter substrate-binding protein [K02055]
  CK627_01320: spermidine/putrescine ABC transporter permease [K02053]
  CK627_02185: ABC transporter permease [K02053]
  CK627_01315: spermidine/putrescine ABC transporter permease [K02054]
  CK627_02180: ABC transporter permease [K02054]
  CK627_01310: polyamine ABC transporter ATP-binding protein [K02052]
  CK627_02190: ABC transporter ATP-binding protein [K02052]
  CK627_04310: leucine ABC transporter subunit substrate-binding protein LivK [K01999]
  CK627_04305: high-affinity branched-chain amino acid ABC transporter permease LivH [K01997]
  livM (CK627_04300): high-affinity branched-chain amino acid ABC transporter permease LivM [K01998]
  livG (CK627_04295): ABC transporter ATP-binding protein [K01995]
  livF (CK627_04290): ABC transporter ATP-binding protein [K01996]
  CK627_17710: peptidase M36 [K20274]
  CK627_07485: long-chain fatty acid--CoA ligase [K01897; EC 6.2.1.3]
  CK627_14795: long-chain-fatty-acid--CoA ligase FadD [K01897; EC 6.2.1.3]
  CK627_16545: AMP-dependent synthetase [K01897; EC 6.2.1.3]
  CK627_21320: cAMP-activated global transcriptional regulator CRP [K10914]
  CK627_00360: transcriptional regulator Zur [K09823]
  ribA (CK627_16975): GTP cyclohydrolase II [K01497; EC 3.5.4.25]
  ribD (CK627_09090): riboflavin biosynthesis protein RibD [K11752; EC 3.5.4.26, 1.1.1.193]
  CK627_10835: transporter [K18139]
  CK627_11265: multidrug transporter [K18139]
  CK627_00280: oligopeptide ABC transporter substrate-binding protein OppA [K15580]
  CK627_11555: peptide ABC transporter substrate-binding protein [K15580]
  CK627_13000: oligopeptide ABC transporter substrate-binding protein OppA [K15580]
  CK627_13870: peptide ABC transporter substrate-binding protein [K15580]
  CK627_13005: oligopeptide ABC transporter permease OppB [K15581]
  CK627_13010: oligopeptide ABC transporter permease OppC [K15582]
  oppD (CK627_13015): oligopeptide ABC transporter ATP-binding protein OppD [K15583]
  CK627_13020: oligopeptide ABC transporter ATP-binding protein OppF [K10823]
  CK627_09130: nickel/dipeptide/oligopeptide ABC transporter substrate-binding protein [K02035]
  CK627_10295: peptide ABC transporter substrate-binding protein [K02035]
  CK627_13410: nickel ABC transporter substrate-binding protein [K02035]
  CK627_09135: ABC transporter permease [K02033]
  CK627_10290: peptide ABC transporter permease [K02033]
  CK627_13415: peptide ABC transporter permease [K02033]
  CK627_09140: ABC transporter permease [K02034]
  CK627_10285: peptide ABC transporter permease [K02034]
  CK627_13420: peptide ABC transporter permease [K02034]
  CK627_08610: ABC transporter ATP-binding protein [K02031]
  CK627_09125: ABC transporter ATP-binding protein [K02031]
  CK627_10280: sugar ABC transporter ATP-binding protein [K02031]
  CK627_13425: peptide ABC transporter ATP-binding protein [K02031]
  CK627_08615: ABC transporter ATP-binding protein [K02032]
  CK627_13430: peptide ABC transporter ATP-binding protein [K02032]
  CK627_03940: membrane protein insertase YidC [K03217]
  CK627_02415: preprotein translocase subunit SecE [K03073]
  CK627_09210: preprotein translocase subunit SecG [K03075]
  CK627_05435: preprotein translocase subunit SecY [K03076]
  CK627_17340: preprotein translocase subunit YajC [K03210]
  CK627_01625: preprotein translocase subunit SecA [K03070; EC 7.4.2.8]
  CK627_05655: signal recognition particle-docking protein FtsY [K03110]
  CK627_05265: protein-export protein SecB [K03071]
  CK627_07135: signal recognition particle protein [K03106; EC 3.6.5.4]
  CK627_13165: hypothetical protein [K11034]
